Tie2 Signaling

Organism: Sus scrofa
Source: Reactome R-SSC-210993

Inferred computationally, by protein orthology, from the curated human pathway; names of forms and residue numbers follow that pathway's proteins.

Part of: Cell surface interactions at the vascular wall

References, PMID: 9764820, 11566266, 11969368, 11191051

Steps, following the curated links (steps without a link are placed after those that make their inputs):

Step 1. Interaction of Tie2 and Grb2
GRB2-1 [cytosol] + ANGPT1:p-5Y,S119-TEK [plasma membrane] => Grb2 bound to Tie2 [plasma membrane]
Where:
  ANGPT1:p-5Y,S119-TEK = complex of p-5Y,S1119-TEK, ANGPT1
  p-5Y,S1119-TEK: with O4'-phospho-L-tyrosine at 816, O4'-phospho-L-tyrosine at 992, O4'-phospho-L-tyrosine at 1102, O4'-phospho-L-tyrosine at 1108, O-phospho-L-serine at 1119, O4'-phospho-L-tyrosine at 1113
  Grb2 bound to Tie2 = complex of GRB2-1, ANGPT1:p-5Y,S119-TEK
References, PMID: 7478529, 14749497, 11191051, 10521483
Leads to: step 2

Step 2. Interaction of SOS-1 to Tie2 bound Grb2
Grb2 bound to Tie2 [plasma membrane] + SOS1 [cytosol] => SOS-1 bound to Tie2:Grb2 [plasma membrane]
Where:
  SOS-1 bound to Tie2:Grb2 = complex of Grb2 bound to Tie2, SOS1
References, PMID: 8479541, 7478529, 11191051
Leads to: step 3
Leads on, in another pathway, to: RAS GEFs promote RAS nucleotide exchange (in RAF/MAP kinase cascade)

Step 3. Sos-mediated nucleotide exchange of Ras (Tie2 receptor:Grb2:Sos)
GTP [cytosol] + p21 RAS:GDP [plasma membrane] => GDP [cytosol] + p21 RAS:GTP [plasma membrane]
Enzyme or catalyst: SOS-1 bound to Tie2:Grb2 [plasma membrane], guanyl-nucleotide exchange factor activity (active unit: SOS1)
Where:
  p21 RAS:GDP = complex of GDP, mature p21 RAS
  mature p21 RAS = any of S-Farn-Me-PalmS KRAS4A, S-Farn-Me PalmS NRAS, S-Farn-Me-2xPalmS HRAS
  S-Farn-Me-PalmS KRAS4A: with S-farnesyl-L-cysteine methyl ester at 186, S-palmitoyl-L-cysteine at 180
  S-Farn-Me PalmS NRAS: with S-farnesyl-L-cysteine methyl ester at 186, S-palmitoyl-L-cysteine at 181
  S-Farn-Me-2xPalmS HRAS: with S-farnesyl-L-cysteine methyl ester at 186, S-palmitoyl-L-cysteine at 181, S-palmitoyl-L-cysteine at 184
  p21 RAS:GTP = complex of GTP, mature p21 RAS
References, PMID: 25371820, 9690470

Step 4. Interaction of Tie2 with Ang1
TEK [plasma membrane] + ANGPT1 [extracellular region] => ANGPT1:TEK [plasma membrane]
Where:
  ANGPT1:TEK = complex of TEK, ANGPT1
References, PMID: 8980223, 11447223, 11969368, 11566266, 11191051
Leads to: step 5

Step 5. Dimerization of Tie2/Ang1 complex
2 ANGPT1:TEK => 2xANGPT1:TEK
Location: plasma membrane
Where:
  2xANGPT1:TEK = complex of 2 ANGPT1:TEK
References, PMID: 14749497, 11080633

Step 6. Interaction of Tie2 and p85 of PI3K
PI3K [cytosol] + ANGPT1:p-5Y,S119-TEK [plasma membrane] => p85 bound to Tie2 [plasma membrane]
Where:
  PI3K = complex of PI3K-regulatory subunit, PI3K-catalytic subunit
  PI3K-regulatory subunit = any of PIK3R1, PIK3R2
  PI3K-catalytic subunit = any of PIK3CA, PIK3CB
  p85 bound to Tie2 = complex of PI3K, ANGPT1:p-5Y,S119-TEK
References, PMID: 9632797, 10521483

Step 7. Interaction of Tie2 and Grb14
ANGPT1:p-5Y,S119-TEK [plasma membrane] + GRB14 [cytosol] => Tie2 and Grb14 complex [plasma membrane]
Where:
  Tie2 and Grb14 complex = complex of ANGPT1:p-5Y,S119-TEK, GRB14
References, PMID: 11607834, 10521483

Step 8. Interaction of Tie2 with Ang2
TEK [plasma membrane] + ANGPT2 [extracellular region] => ANGPT2:TEK [plasma membrane]
Where:
  ANGPT2:TEK = complex of TEK, ANGPT2
References, PMID: 16895971, 15893672

Step 9. Interaction of Tie2 and Shp2
PTPN11 [cytosol] + ANGPT1:p-5Y,S119-TEK [plasma membrane] => pTie2 and SHP2 complex [plasma membrane]
Where:
  pTie2 and SHP2 complex = complex of PTPN11, ANGPT1:p-5Y,S119-TEK
References, PMID: 9764820, 10521483

Step 10. Interaction of Tie2 and Shc1
SHC1(1-583) [cytosol] + ANGPT1:p-5Y,S119-TEK [plasma membrane] => ANGPT1:p-5Y,S119-TEK:SHC1 [plasma membrane]
Where:
  ANGPT1:p-5Y,S119-TEK:SHC1 = complex of SHC1(1-583), ANGPT1:p-5Y,S119-TEK
References, PMID: 14665640

Step 11. Interaction of Tie2 and Grb7
GRB7 [cytosol] + ANGPT1:p-5Y,S119-TEK [plasma membrane] => Tie2:Grb7 complex [plasma membrane]
Where:
  Tie2:Grb7 complex = complex of GRB7, ANGPT1:p-5Y,S119-TEK
References, PMID: 11607834, 10521483

Step 12. Interaction of Tie2 and Ang4
TEK [plasma membrane] + ANGPT4 [extracellular region] => ANGPT4:TEK [plasma membrane]
Where:
  ANGPT4:TEK = complex of TEK, ANGPT4
References, PMID: 11969368, 10051567, 15284220

Step 13. Interaction of Tie2 and Dok-2
DOK2 [cytosol] + ANGPT1:p-5Y,S119-TEK [plasma membrane] => Tie2 and Dok-2 complex [plasma membrane]
Where:
  Tie2 and Dok-2 complex = complex of DOK2, ANGPT1:p-5Y,S119-TEK
References, PMID: 9764820, 12665569, 11689432

Participating genes (18): A0A5K1UB41, ANGPT1, ANGPT2, ANGPT4, DOK2, GRB14, GRB2, GRB7, HRAS, KRAS, NRAS, PIK3CB, PIK3R1, PIK3R2, PTPN11, SHC1, SOS1, TEK